Thiamine diphosphate biosynthesis in Mageeibacillus indolicus UPII9-5

Class: Cofactor biosynthesis. Proteins placed by automatic annotation (unreviewed entries).

Sub-pathway: 4-methyl-5-(2-phosphoethyl)-thiazole from 5-(2-hydroxyethyl)-4-methylthiazole
Step 1 of 1: hydroxyethylthiazole kinase (EC 2.7.1.50). Genes: thiM (HMPREF0868_1413, D3QYY5)
  5-(2-hydroxyethyl)-4-methylthiazole + ATP = 4-methyl-5-(2-phosphooxyethyl)-thiazole + ADP + H(+) [RHEA:24212]

Sub-pathway: thiamine phosphate from 4-amino-2-methyl-5-diphosphomethylpyrimidine and 4-methyl-5-(2-phosphoethyl)-thiazole
Step 1 of 1: thiamine phosphate synthase (EC 2.5.1.3). Genes: thiE (HMPREF0868_1412, D3QYY4)
  2-[(2R,5Z)-2-carboxy-4-methylthiazol-5(2H)-ylidene]ethyl phosphate + 4-amino-2-methyl-5-(diphosphooxymethyl)pyrimidine + 2 H(+) = thiamine phosphate + CO2 + diphosphate [RHEA:47844]
  2-(2-carboxy-4-methylthiazol-5-yl)ethyl phosphate + 4-amino-2-methyl-5-(diphosphooxymethyl)pyrimidine + 2 H(+) = thiamine phosphate + CO2 + diphosphate [RHEA:47848]
  4-methyl-5-(2-phosphooxyethyl)-thiazole + 4-amino-2-methyl-5-(diphosphooxymethyl)pyrimidine + H(+) = thiamine phosphate + diphosphate [RHEA:22328]

Not placed at a step:
Member: tRNA uracil 4-sulfurtransferase (EC 2.8.1.4). Genes: thiI (HMPREF0868_1165, D3R2P0)
  [ThiI sulfur-carrier protein]-S-sulfanyl-L-cysteine + a uridine in tRNA + 2 reduced [2Fe-2S]-[ferredoxin] + ATP + H(+) = [ThiI sulfur-carrier protein]-L-cysteine + a 4-thiouridine in tRNA + 2 oxidized [2Fe-2S]-[ferredoxin] + AMP + diphosphate [RHEA:24176]
  [ThiS sulfur-carrier protein]-C-terminal Gly-Gly-AMP + S-sulfanyl-L-cysteinyl-[cysteine desulfurase] + AH2 = [ThiS sulfur-carrier protein]-C-terminal-Gly-aminoethanethioate + L-cysteinyl-[cysteine desulfurase] + A + AMP + 2 H(+) [RHEA:43340]
Member: thiazole synthase (EC 2.8.1.10). Genes: thiG (HMPREF0868_0737, D3R1K0)
  [ThiS sulfur-carrier protein]-C-terminal-Gly-aminoethanethioate + 2-iminoacetate + 1-deoxy-D-xylulose 5-phosphate = [ThiS sulfur-carrier protein]-C-terminal Gly-Gly + 2-[(2R,5Z)-2-carboxy-4-methylthiazol-5(2H)-ylidene]ethyl phosphate + 2 H2O + H(+) [RHEA:26297]
